Protein modification > phosphorylation > protein serine/threonine phosphatase superfamily > PPP Fe-Zn-dependent phosphatase families > PP4-class phosphatase complex > regulatory component PP4R3
Salvia bowleyana, MapMan bin assignment (PLAZA 5.0)

Identifier: 18.4.25.1.3.3
Parent bin: Protein modification > phosphorylation > protein serine/threonine phosphatase superfamily > PPP Fe-Zn-dependent phosphatase families > PP4-class phosphatase complex

Genes assigned to this bin (2):
- SalBow8G0942
- SalBow8G3917
